Organism: Setophaga kirtlandii. Proteins placed by automatic annotation (unreviewed entries).

Sub-pathway: pyruvate from L-alanine
Step 1 of 1: alanine transaminase (EC 2.6.1.2). Genes: Gpt2 (SETKIR_R06532, A0A7L0R4L6)
  L-alanine + 2-oxoglutarate = pyruvate + L-glutamate [RHEA:19453]

Pathway: L-alanine degradation via transaminase pathway (amino-acid degradation) in Setophaga kirtlandii.
